MapMan bin: Protein biosynthesis > translation elongation > eEF5 poly-P/G elongation factor activity > regulatory eEF5 hypusination > deoxyhypusine synthase
Species: Triticum aestivum
Database: MapMan bin assignment (PLAZA 5.0)
Identifier: 17.5.3.2.1
Parent bin: Protein biosynthesis > translation elongation > eEF5 poly-P/G elongation factor activity > regulatory eEF5 hypusination

Genes assigned to this bin (9):
- LOC100415871 (deoxyhypusine synthase)
- LOC123059922 (deoxyhypusine synthase)
- LOC123068379 (deoxyhypusine synthase)
- LOC123076923 (deoxyhypusine synthase)
- LOC123104957 (deoxyhypusine synthase-like)
- LOC123104959 (deoxyhypusine synthase)
- LOC123116944 (deoxyhypusine synthase)
- LOC123122768 (deoxyhypusine synthase)
- LOC123122769 (deoxyhypusine synthase-like)
